MapMan bin: Redox homeostasis > thiol-based redox regulation > thioredoxin activities > Y-type thioredoxin *(Trx-Y)
Species: Solanum tuberosum
Database: MapMan bin assignment (Mercator4 v7, UniTato)
Identifier: 9.3.3.5
Parent bin: Redox homeostasis > thiol-based redox regulation > thioredoxin activities

Genes assigned to this bin (1):
- Soltu.DM.04G027230
